Protein biosynthesis > ribosome biogenesis > large ribosomal subunit (LSU) > LSU processome > pre-60S ribosomal subunit nuclear assembly > regulatory GTPase (NUG2)
Amborella trichopoda, MapMan bin assignment (PLAZA 5.0)

Identifier: 17.1.2.2.1.15
Parent bin: Protein biosynthesis > ribosome biogenesis > large ribosomal subunit (LSU) > LSU processome > pre-60S ribosomal subunit nuclear assembly

Genes assigned to this bin (1):
- ATR0680G057
